Styrene degradation - Hahella chejuensis
KEGG pathway hch00643
Organism: Hahella chejuensis (Prokaryotes > Bacteria > other Gammaproteobacteria > Hahella)
The steps and any description are KEGG's general ones. This genome's genes are matched to them by orthology.
Class: Metabolism > Xenobiotics biodegradation and metabolism

## Reactions
  Homogentisate => 4-Maleylacetoacetate. Homogentisate + Oxygen <=> 4-Maleylacetoacetate (R02519, EC 1.13.11.5). Catalysed by homogentisate 1,2-dioxygenase: hmgA (HCH_00954).
  4-Maleylacetoacetate <=> 4-Fumarylacetoacetate (R03181, EC 5.2.1.2). Catalysed by maleylacetoacetate isomerase: maiA (HCH_00952).
  4-Fumarylacetoacetate => Fumarate + Acetoacetate. Acetoacetate + Fumarate <=> 4-Fumarylacetoacetate + H2O (R01364, EC 3.7.1.2). Catalysed by fumarylacetoacetate (FAA) hydrolase: HCH_00953.
  Lactoyl-CoA => (S)-Lactate. Lactoyl-CoA + Acetate <=> (S)-Lactate + Acetyl-CoA (R05508, EC 2.8.3.1). Catalysed by propionate CoA-transferase: HCH_04276.
  Acrylamide => Acrylic acid. Acrylic acid + Ammonia <=> Acrylamide + H2O (R05551, EC 3.5.1.4). Catalysed by amidase: HCH_06624.
  2-Hydroxy-6-oxoocta-2,4,7-trienoate => Acrylic acid + 2-Hydroxy-2,4-pentadienoate. 2-Hydroxy-6-oxoocta-2,4,7-trienoate + H2O <=> 2-Hydroxy-2,4-pentadienoate + Acrylic acid (R05362, EC 3.7.1.9). Catalysed by 2-hydroxymuconate-semialdehyde hydrolase: HCH_03715.
  2-Phenylacetamide => Phenylacetic acid. 2-Phenylacetamide + H2O <=> Phenylacetic acid + Ammonia (R02540, EC 3.5.1.4). Catalysed by amidase: HCH_06624.
